Selenocysteinyl-tRNA(Sec) biosynthesis in Meridianimarinicoccus aquatilis

Class: Aminoacyl-tRNA biosynthesis. Proteins placed by automatic annotation (unreviewed entries).

Sub-pathway: L-seryl-tRNA(Sec) from L-serine and tRNA(Sec)
Step 1 of 1: serine--tRNA ligase (EC 6.1.1.11). Genes: serS (E2L05_12890, A0A4R6AQQ5)
  tRNA(Ser) + L-serine + ATP = L-seryl-tRNA(Ser) + AMP + diphosphate + H(+) [RHEA:12292]
  tRNA(Sec) + L-serine + ATP = L-seryl-tRNA(Sec) + AMP + diphosphate + H(+) [RHEA:42580]
